Dimethylallyl diphosphate biosynthesis in Psychrosphaera saromensis

Class: Isoprenoid biosynthesis. Proteins placed by automatic annotation (unreviewed entries).

Sub-pathway: dimethylallyl diphosphate from (2E)-4-hydroxy-3-methylbutenyl diphosphate
Step 1 of 1: 4-hydroxy-3-methylbut-2-enyl diphosphate reductase (EC 1.17.7.4). Genes: ispH (BTO11_15970, A0A2S7UYD5)
  isopentenyl diphosphate + 2 oxidized [2Fe-2S]-[ferredoxin] + H2O = (2E)-4-hydroxy-3-methylbut-2-enyl diphosphate + 2 reduced [2Fe-2S]-[ferredoxin] + 2 H(+) [RHEA:24488]
  dimethylallyl diphosphate + 2 oxidized [2Fe-2S]-[ferredoxin] + H2O = (2E)-4-hydroxy-3-methylbut-2-enyl diphosphate + 2 reduced [2Fe-2S]-[ferredoxin] + 2 H(+) [RHEA:24825]
